Protein lipoylation via endogenous pathway in Maudiozyma barnettii

Class: Protein modification. Proteins placed by automatic annotation (unreviewed entries).

Sub-pathway: protein N(6)-(lipoyl)lysine from octanoyl-[acyl-carrier-protein]
Step 1 of 2: lipoyl(octanoyl) transferase (EC 2.3.1.181). Genes: KABA2_05S10318 (A0A8H2ZIP6)
  octanoyl-[ACP] + L-lysyl-[protein] = N(6)-octanoyl-L-lysyl-[protein] + holo-[ACP] + H(+) [RHEA:17665]
Step 2 of 2: lipoyl synthase (EC 2.8.1.8). Genes: KABA2_03S02266 (A0A8H2ZGL8)
  [[Fe-S] cluster scaffold protein carrying a second [4Fe-4S](2+) cluster] + N(6)-octanoyl-L-lysyl-[protein] + 2 oxidized [2Fe-2S]-[ferredoxin] + 2 S-adenosyl-L-methionine + 4 H(+) = [[Fe-S] cluster scaffold protein] + N(6)-[(R)-dihydrolipoyl]-L-lysyl-[protein] + 4 Fe(3+) + 2 hydrogen sulfide + 2 5'-deoxyadenosine + 2 L-methionine + 2 reduced [2Fe-2S]-[ferredoxin] [RHEA:16585]
